# Taurine and hypotaurine metabolism - Vulcanimicrobium alpinum
KEGG pathway vab00430
Organism: Vulcanimicrobium alpinum (Prokaryotes > Bacteria > Vulcanimicrobiota > Vulcanimicrobium)
Derived from the reference map by orthology, which does not show that the pathway is active here.
Class: Metabolism > Metabolism of other amino acids

[Reactions]
L-Cysteine => 3-Sulfino-L-alanine. L-Cysteine + Oxygen <=> 3-Sulfino-L-alanine (R00893, EC 1.13.11.20). Catalysed by cysteine dioxygenase: WPS_11670.
2-Oxoglutarate + Taurine => L-Glutamate + Sulfoacetaldehyde. Taurine + 2-Oxoglutarate <=> Sulfoacetaldehyde + L-Glutamate (R01684, EC 2.6.1.55). Catalysed by taurine---2-oxoglutarate transaminase: WPS_04370.
Taurine => 5-L-Glutamyl-taurine. (5-L-Glutamyl)-peptide + Taurine <=> Peptide + 5-L-Glutamyl-taurine (R01687, EC 2.3.2.2). Catalysed by gamma-glutamyltranspeptidase / glutathione hydrolase: ywrD (WPS_08750).
